EMBL GEMs Tindallia californiensis APO: Transport, Outer Membrane
Organism: Tindallia californiensis APO
10 reactions and 2 genes.
The model file names no subsystems; reactions are grouped by the subsystem or pathway that their identifiers have in BiGG, VMH, KEGG or MetaCyc, so a group may be only a fragment of its pathway.

1. 3-methylbutanoic acid transport via diffusion (extracellular to periplasm) (3MBtex)
   3-Methylbutanoic acid [extracellular space] <=> 3-Methylbutanoic acid [periplasm]
   Genes: WP_093310626.1 or WP_093313407.1

2. 3OXOADPt LPAREN ex RPAREN (3OXOADPt_ex)
   3-Oxoadipate [extracellular space] <=> 3-Oxoadipate [periplasm]

3. 4-Hydroxybenzoate transport (extracellular) (4HBZtex)
   4-Hydroxybenzoate [extracellular space] <=> 4-Hydroxybenzoate [periplasm]
   Genes: WP_093310626.1 or WP_093313407.1

4. Arsenate transporter (extracellular to periplasm) (ASO4tex)
   Arsenate [extracellular space] <=> Arsenate [periplasm]
   Genes: WP_093310626.1 or WP_093313407.1

5. Guanine transport via diffusion (extracellular to periplasm) (GUAtex)
   Guanine [extracellular space] <=> Guanine [periplasm]
   Genes: WP_093310626.1 or WP_093313407.1

6. 4-hydroxyphenylacetate transport via diffusion (extracellular to periplasm) (HPAtex)
   4-Hydroxyphenylacetate [extracellular space] <=> 4-Hydroxyphenylacetate [periplasm]

7. Oxalate:Formate antiporter (extracellular to periplasm) (OXFOtex)
   Oxalate [extracellular space] <=> Oxalate [periplasm]
   Genes: WP_093310626.1 or WP_093313407.1

8. Protoheme transport irreversible out via diffusion (periplasm to extracellular) (PHEMEtiex)
   Protoheme [periplasm] => Protoheme [extracellular space]

9. Propanol transport via diffusion (extracellular to periplasm) (PPOHtex)
   1-Propanol [extracellular space] <=> 1-Propanol [periplasm]
   Genes: WP_093310626.1 or WP_093313407.1

10. Toluene  outer membrane porin transport (TOLtex)
   Toluene [extracellular space] <=> Toluene [periplasm]
   Genes: WP_093310626.1 or WP_093313407.1

Genes: WP_093310626.1, WP_093313407.1